Pyridoxine 5'-phosphate biosynthesis in Halomonas organivorans

Class: Cofactor biosynthesis. Proteins placed by automatic annotation (unreviewed entries).

Sub-pathway: pyridoxine 5'-phosphate from D-erythrose 4-phosphate
Step 2 of 5: 4-phosphoerythronate dehydrogenase (EC 1.1.1.290). Genes: pdxB (FHR96_001093, A0A7W5G5B2)
  4-phospho-D-erythronate + NAD(+) = (R)-3-hydroxy-2-oxo-4-phosphooxybutanoate + NADH + H(+) [RHEA:18829]
Step 3 of 5: phosphoserine transaminase (EC 2.6.1.52). Genes: serC (FHR96_002947, A0A7W5BZL2)
  O-phospho-L-serine + 2-oxoglutarate = 3-phosphooxypyruvate + L-glutamate [RHEA:14329]
  4-(phosphooxy)-L-threonine + 2-oxoglutarate = (R)-3-hydroxy-2-oxo-4-phosphooxybutanoate + L-glutamate [RHEA:16573]
Step 4 of 5: 4-hydroxythreonine-4-phosphate dehydrogenase (EC 1.1.1.262). Genes: pdxA (FHR96_003876, A0A7W5C388)
  4-(phosphooxy)-L-threonine + NAD(+) = 3-amino-2-oxopropyl phosphate + CO2 + NADH [RHEA:32275]
Step 5 of 5: pyridoxine 5'-phosphate synthase (EC 2.6.99.2). Genes: pdxJ (FHR96_000853, A0A7W5BVN6)
  3-amino-2-oxopropyl phosphate + 1-deoxy-D-xylulose 5-phosphate = pyridoxine 5'-phosphate + phosphate + 2 H2O + H(+) [RHEA:15265]
